Lipopolysaccharide biosynthesis - Azospirillum argentinense
KEGG pathway aare00540
Organism: Azospirillum argentinense (Prokaryotes > Bacteria > Alphaproteobacteria > Azospirillum)
Projected from a reference pathway through KEGG orthologs, so not all of it need apply to this organism.
Class: Metabolism > Glycan biosynthesis and metabolism

KDO2-lipid A biosynthesis, Raetz pathway, LpxL-LpxM type (module M00060, partly present):
1. UDP-N-acetyl-alpha-D-glucosamine => UDP-3-O-(3-hydroxytetradecanoyl)-N-acetylglucosamine. (3R)-3-Hydroxytetradecanoyl-[acyl-carrier protein] + UDP-N-acetyl-alpha-D-glucosamine <=> Acyl-carrier protein + UDP-3-O-(3-hydroxytetradecanoyl)-N-acetylglucosamine (R04567, EC 2.3.1.129). Catalysed by UDP-N-acetylglucosamine acyltransferase: D3093_01300.
2. UDP-3-O-(3-hydroxytetradecanoyl)-N-acetylglucosamine => UDP-3-O-(3-hydroxytetradecanoyl)-D-glucosamine. UDP-3-O-(3-hydroxytetradecanoyl)-N-acetylglucosamine + H2O <=> UDP-3-O-(3-hydroxytetradecanoyl)-D-glucosamine + Acetate (R04587, EC 3.5.1.108). Catalysed by UDP-3-O-[3-hydroxymyristoyl] N-acetylglucosamine deacetylase: D3093_06450.
3. UDP-3-O-(3-hydroxytetradecanoyl)-D-glucosamine => UDP-2,3-bis(3-hydroxytetradecanoyl)glucosamine. UDP-3-O-(3-hydroxytetradecanoyl)-D-glucosamine + (3R)-3-Hydroxytetradecanoyl-[acyl-carrier protein] <=> UDP-2,3-bis(3-hydroxytetradecanoyl)glucosamine + Acyl-carrier protein (R04550, EC 2.3.1.191). Catalysed by UDP-3-O-[3-hydroxymyristoyl] glucosamine N-acyltransferase: D3093_07660.
4. UDP-2,3-bis(3-hydroxytetradecanoyl)glucosamine => Lipid X. UDP-2,3-bis(3-hydroxytetradecanoyl)glucosamine + H2O <=> UMP + Lipid X (R04549, EC 3.6.1.54). Catalysed by UDP-2,3-diacylglucosamine hydrolase: D3093_01305.
5. UDP-2,3-bis(3-hydroxytetradecanoyl)glucosamine + Lipid X => Lipid A disaccharide. UDP-2,3-bis(3-hydroxytetradecanoyl)glucosamine + Lipid X <=> UDP + Lipid A disaccharide (R04606, EC 2.4.1.182). Catalysed by lipid-A-disaccharide synthase: lpxB (D3093_01310).
6. Lipid A disaccharide => 2,3,2'3'-Tetrakis(3-hydroxytetradecanoyl)-D-glucosaminyl-1,6-beta-D-glucosamine 1,4'-bisphosphate. ATP + Lipid A disaccharide <=> ADP + 2,3,2'3'-Tetrakis(3-hydroxytetradecanoyl)-D-glucosaminyl-1,6-beta-D-glucosamine 1,4'-bisphosphate (R04657, EC 2.7.1.130). Catalysed by tetraacyldisaccharide 4'-kinase: D3093_06045.
7. 2,3,2'3'-Tetrakis(3-hydroxytetradecanoyl)-D-glucosaminyl-1,6-beta-D-glucosamine 1,4'-bisphosphate => 3-Deoxy-D-manno-octulosonyl-lipid IV(A). 2,3,2'3'-Tetrakis(3-hydroxytetradecanoyl)-D-glucosaminyl-1,6-beta-D-glucosamine 1,4'-bisphosphate + CMP-3-deoxy-D-manno-octulosonate <=> 3-Deoxy-D-manno-octulosonyl-lipid IV(A) + CMP (R04658, EC 2.4.99.12). Catalysed by 3-deoxy-D-manno-octulosonic-acid transferase: D3093_06040.
8. 3-Deoxy-D-manno-octulosonyl-lipid IV(A) => KDO2-lipid IVA. 3-Deoxy-D-manno-octulosonyl-lipid IV(A) + CMP-3-deoxy-D-manno-octulosonate <=> KDO2-lipid IVA + CMP (R05074, EC 2.4.99.13). Catalysed by 3-deoxy-D-manno-octulosonic-acid transferase: D3093_06040.
9. KDO2-lipid IVA => Lauroyl-KDO2-lipid IV(A). Dodecanoyl-[acyl-carrier protein] + KDO2-lipid IVA <=> Lauroyl-KDO2-lipid IV(A) + Acyl-carrier protein (R05146, EC 2.3.1.241). Catalysed by Kdo2-lipid IVA lauroyltransferase/acyltransferase: D3093_06050.
10. Lauroyl-KDO2-lipid IV(A) => KDO2-lipid A. Reaction R05075. No gene is listed for this step.

Further reactions:
4'-Dephosphorylated 1-PEtN-KDO-lipid A => H. pylori KDO-lipid A. 4'-Dephosphorylated 1-PEtN-KDO-lipid A + H2O <=> H. pylori KDO-lipid A + (R)-3-(Tetradecanoyloxy)hexadecanoic acid (R12204, EC 3.1.1.-). Catalysed by lipid A 3-O-deacylase: D3093_11370.
KDO2-lipid A => 3'-O-Deacylated KDO2-lipid A. KDO2-lipid A + H2O <=> 3'-O-Deacylated KDO2-lipid A + (R)-3-(Tetradecanoyloxy)tetradecanoic acid (R12196, EC 3.1.1.-). Catalysed by lipid A 3-O-deacylase: D3093_11370.
D-Arabinose 5-phosphate => 3-Deoxy-D-manno-octulosonate 8-phosphate. 3-Deoxy-D-manno-octulosonate 8-phosphate + Orthophosphate <=> Phosphoenolpyruvate + D-Arabinose 5-phosphate + H2O (R03254, EC 2.5.1.55). Catalysed by 2-dehydro-3-deoxyphosphooctonate aldolase (KDO 8-P synthase): D3093_01440.
3-Deoxy-D-manno-octulosonate => CMP-3-deoxy-D-manno-octulosonate. CTP + 3-Deoxy-D-manno-octulosonate <=> Diphosphate + CMP-3-deoxy-D-manno-octulosonate (R03351, EC 2.7.7.38). Catalysed by 3-deoxy-manno-octulosonate cytidylyltransferase (CMP-KDO synthetase): D3093_07230.
Sedoheptulose 7-phosphate <=> D-glycero-beta-D-manno-Heptose 7-phosphate (R05645, EC 5.3.1.28). Catalysed by D-sedoheptulose 7-phosphate isomerase: D3093_34350.
D-glycero-beta-D-manno-Heptose 7-phosphate => D-glycero-beta-D-manno-Heptose 1,7-bisphosphate. ATP + D-glycero-beta-D-manno-Heptose 7-phosphate <=> ADP + D-glycero-beta-D-manno-Heptose 1,7-bisphosphate (R05646, EC 2.7.1.167). Catalysed by D-beta-D-heptose 7-phosphate kinase / D-beta-D-heptose 1-phosphate adenosyltransferase: rfaE1 (D3093_07155).
D-glycero-beta-D-manno-Heptose 1,7-bisphosphate => D-glycero-beta-D-manno-Heptose 1-phosphate. D-glycero-beta-D-manno-Heptose 1,7-bisphosphate + H2O <=> D-glycero-beta-D-manno-Heptose 1-phosphate + Orthophosphate (R05647, EC 3.1.3.82). Catalysed by D-glycero-D-manno-heptose 1,7-bisphosphate phosphatase: D3093_34515.
D-glycero-beta-D-manno-Heptose 1-phosphate => ADP-D-glycero-beta-D-manno-heptose. ATP + D-glycero-beta-D-manno-Heptose 1-phosphate <=> Diphosphate + ADP-D-glycero-beta-D-manno-heptose (R05644, EC 2.7.7.70). Catalysed by D-beta-D-heptose 7-phosphate kinase / D-beta-D-heptose 1-phosphate adenosyltransferase: rfaE1.
ADP-D-glycero-beta-D-manno-heptose <=> ADP-L-glycero-beta-D-manno-heptose (R05176, EC 5.1.3.20). Catalysed by ADP-L-glycero-D-manno-heptose 6-epimerase: rfaD (D3093_27700).
Sedoheptulose 7-phosphate <=> D-glycero-alpha-D-manno-Heptose 7-phosphate (R09769, EC 5.3.1.28). Catalysed by D-sedoheptulose 7-phosphate isomerase: D3093_34350.
D-glycero-alpha-D-manno-Heptose 1,7-bisphosphate => D-glycero-alpha-D-manno-Heptose 1-phosphate. D-glycero-alpha-D-manno-Heptose 1,7-bisphosphate + H2O <=> D-glycero-alpha-D-manno-Heptose 1-phosphate + Orthophosphate (R09771, EC 3.1.3.83). Catalysed by D-glycero-D-manno-heptose 1,7-bisphosphate phosphatase: D3093_34515.
Octadecanoyl-[acyl-carrier protein] + H. pylori KDO2-lipid IVA <=> Stearoyl-KDO2-lipid IVA + Acyl-carrier protein (R12193, EC 2.3.1.-). Catalysed by Kdo2-lipid IVA lauroyltransferase/acyltransferase: D3093_06050.
D-Arabinose 5-phosphate <=> D-Ribulose 5-phosphate (R01530, EC 5.3.1.13). Catalysed by arabinose-5-phosphate isomerase: D3093_20485.
3-Deoxy-D-manno-octulosonyl-lipid IV(A) + CMP-3-deoxy-D-manno-octulosonate <=> Di[3-deoxy-D-manno-octulosonyl]-lipid IV(A) + CMP (R06285, EC 2.4.99.13). Catalysed by 3-deoxy-D-manno-octulosonic-acid transferase: D3093_06040.
